GRB2 events in EGFR signaling

Organism: Bos taurus
Source: Reactome R-BTA-179812

Inferred computationally, by protein orthology, from the curated human pathway; names of forms and residue numbers follow that pathway's proteins.

Parent pathway: Signaling by EGFR

Evidence (PubMed): 11706405, 11498013

Steps in order:

Step 1: GRB2-1 binds SOS1
Inputs: SOS1 + GRB2-1
Outputs: GRB2-1:SOS1
Compartment: cytosol
Where:
  GRB2-1:SOS1 = complex of SOS1, GRB2-1
Evidence (PubMed): 8479541
Leads to: step 2
Leads on, in another pathway, to: GRB2:SOS1 binds to phosphorylated SHC1 in complex with EGFR (in SHC1 events in EGFR signaling); GRB2-1:SOS1 binds p-IRS1,p-IRS2 (in SOS-mediated signalling); GRB2-1:SOS1 binds p-3Y-SHC1 (in SHC-related events triggered by IGF1R); GRB2-1:SOS1 binds p-Y-SHC (in Signalling to RAS); Phosphorylated SHC recruits GRB2:SOS1 (in Interleukin receptor SHC signaling); GRB2-1:SOS1 binds p-Y427-SHC1 (in Insulin receptor signalling cascade)

Step 2: GRB2:SOS1 complex binds to EGF:EGFR complex
Inputs: GRB2-1:SOS1 [cytosol] + EGF-like ligands:p-6Y EGFR dimer [plasma membrane]
Outputs: EGF-like ligands:p-6Y-EGFR:GRB2:SOS1 [plasma membrane]
Where:
  EGF-like ligands:p-6Y EGFR dimer = complex of 2 p-6Y-EGFR, 2 EGF-like ligands
  p-6Y-EGFR: with O4'-phospho-L-tyrosine at 1016, O4'-phospho-L-tyrosine at 1069, O4'-phospho-L-tyrosine at 1092, O4'-phospho-L-tyrosine at 1110, O4'-phospho-L-tyrosine at 1172, O4'-phospho-L-tyrosine at 1197
  EGF-like ligands = any of TGFA(40-89), AREG(101-187), EPGN(23-154), BTC(32-111), EREG(63-108), HBEGF(63-148)
  EGF-like ligands:p-6Y-EGFR:GRB2:SOS1 = complex of GRB2-1:SOS1, EGF-like ligands:p-6Y EGFR dimer
Evidence (PubMed): 7518560, 7527043
Follows, from another pathway: EGFR autophosphorylation (in Signaling by EGFR); Phosphorylation of EGFR by SRC kinase (in Signaling by EGFR)
Leads to: step 3
Leads on, in another pathway, to: RAS GEFs promote RAS nucleotide exchange (in RAF/MAP kinase cascade)

Step 3: SOS1-mediated nucleotide exchange of RAS (EGF:EGFR:GRB2:SOS1)
Inputs: GTP [cytosol] + p21 RAS:GDP [plasma membrane]
Outputs: p21 RAS:GTP [plasma membrane] + GDP [cytosol]
Catalysed by: EGF-like ligands:p-6Y-EGFR:GRB2:SOS1 [plasma membrane], guanyl-nucleotide exchange factor activity (active unit: SOS1)
Where:
  p21 RAS:GDP = complex of GDP, mature p21 RAS
  mature p21 RAS = any of S-Farn-Me-PalmS KRAS4A, S-Farn-Me PalmS NRAS, S-Farn-Me-2xPalmS HRAS homologue G3MXH2
  S-Farn-Me-PalmS KRAS4A: with S-farnesyl-L-cysteine methyl ester at 186, S-palmitoyl-L-cysteine at 180
  S-Farn-Me PalmS NRAS: with S-farnesyl-L-cysteine methyl ester at 186, S-palmitoyl-L-cysteine at 181
  S-Farn-Me-2xPalmS HRAS homologue G3MXH2: with S-farnesyl-L-cysteine methyl ester at 186, S-palmitoyl-L-cysteine at 181, S-palmitoyl-L-cysteine at 184
  p21 RAS:GTP = complex of GTP, mature p21 RAS
Evidence (PubMed): 8493579

Participating genes (12): AREG, BTC, EGFR, EPGN, EREG, G3MXH2, GRB2, HBEGF, KRAS, NRAS, SOS1, TGFA